# Vesicle trafficking > exocytic trafficking > Exocyst complex

Organism: Sorghum bicolor
Source: MapMan bin assignment (PLAZA 5.0)

Vesicle trafficking > exocytic trafficking > Exocyst complex > component EXO70 (20):
- LOC8059574 (exocyst complex component EXO70B1)
- LOC8062436 (exocyst complex component EXO70A1)
- LOC8055389 (exocyst complex component EXO70B1)
- LOC8072109 (exocyst complex component EXO70B1)
- LOC8069970 (exocyst complex component EXO70A1)
- LOC8057733 (exocyst complex component EXO70B1)
- LOC8055449 (exocyst complex component EXO70A1)
- LOC110437378 (exocyst complex component EXO70B1-like)
- LOC8070786 (exocyst complex component EXO70B1)
- LOC8076989 (exocyst complex component EXO70B1)
- LOC8079803 (exocyst complex component EXO70B1)
- LOC8073465 (exocyst complex component EXO70A1)
- LOC8080992 (exocyst complex component EXO70B1)
- LOC8060617 (exocyst complex component EXO70B1)
- LOC8073608 (exocyst complex component EXO70B1)
- LOC8058578 (exocyst complex component EXO70A1)
- LOC8065554 (exocyst complex component EXO70A1)
- Sobic.003G393400
- LOC8079861 (exocyst complex component EXO70B1)
- LOC8085415 (exocyst complex component EXO70B1)

Vesicle trafficking > exocytic trafficking > Exocyst complex > component SEC3 (2):
LOC8062485, LOC8071811

Vesicle trafficking > exocytic trafficking > Exocyst complex > component SEC5 (1):
- LOC8077587 (exocyst complex component SEC5A)

Vesicle trafficking > exocytic trafficking > Exocyst complex > component SEC6 (1):
- LOC8075704 (exocyst complex component SEC6)

Vesicle trafficking > exocytic trafficking > Exocyst complex > component SEC8 (1):
LOC8078513

Vesicle trafficking > exocytic trafficking > Exocyst complex > component SEC10 (1):
LOC8086139

Vesicle trafficking > exocytic trafficking > Exocyst complex > component SEC15 (3):
- LOC8080418 (exocyst complex component SEC15A)
- LOC8086341 (exocyst complex component SEC15B)
- LOC8059473 (exocyst complex component SEC15A)

Vesicle trafficking > exocytic trafficking > Exocyst complex > component EXO84 (4):
- Sobic.007G163500
- LOC8081221 (exocyst complex component EXO84B)
- LOC8081766 (exocyst complex component EXO84C)
- LOC8063678 (exocyst complex component EXO84B)

Identifier: 22.5.1
Parent bin: Vesicle trafficking > exocytic trafficking
Child terms with annotated genes: Vesicle trafficking > exocytic trafficking > Exocyst complex > component EXO70 (20); Vesicle trafficking > exocytic trafficking > Exocyst complex > component SEC3 (2); Vesicle trafficking > exocytic trafficking > Exocyst complex > component SEC5 (1); Vesicle trafficking > exocytic trafficking > Exocyst complex > component SEC6 (1); Vesicle trafficking > exocytic trafficking > Exocyst complex > component SEC8 (1); Vesicle trafficking > exocytic trafficking > Exocyst complex > component SEC10 (1); Vesicle trafficking > exocytic trafficking > Exocyst complex > component SEC15 (3); Vesicle trafficking > exocytic trafficking > Exocyst complex > component EXO84 (4)
